One subsystem of AGORA2 Bacteroides caccae ERR1022396, a genome-scale metabolic model of Bacteroides caccae ERR1022396, version 2.01: 18 reactions and 6 genes.

1. Chorismate pyruvate lyase, EC 4.1.3.40
   chorismate -> 4-hydroxybenzoate + Pyruvate  (cytosol)

2. Hydroxybenzoate octaprenyltransferase, EC 2.5.1.39
   4-hydroxybenzoate + all-trans-Octaprenyl diphosphate -> 3-Octaprenyl-4-hydroxybenzoate + Diphosphate  (cytosol)

3. Octaprenyl-hydroxybenzoate decarboxylase, EC 4.1.1.-
   3-Octaprenyl-4-hydroxybenzoate + H+ -> 2-Octaprenylphenol + CO2  (cytosol)

4. 2-Octaprenylphenol hydroxylase (anaerobic)
   2-Octaprenylphenol + 2 ATP + 3 H2O + NAD+ -> 2-Octaprenyl-6-hydroxyphenol + 2 ADP + 3 H+ + NADH + 2 phosphate  (cytosol)

5. 2-octaprenyl-6-hydroxyphenol methylase, EC 2.1.1.222, 2.1.1.64
   2-Octaprenyl-6-hydroxyphenol + S-Adenosyl-L-methionine -> 2-Octaprenyl-6-methoxyphenol + S-Adenosyl-L-homocysteine + H+  (cytosol)

6. 2-octaprenyl-6-methoxyphenol hydroxylase (anaerobic), EC 1.14.13.-
   2-Octaprenyl-6-methoxyphenol + 2 ATP + 3 H2O + NAD+ -> 2-Octaprenyl-6-methoxy-1,4-benzoquinol + 2 ADP + 3 H+ + NADH + 2 phosphate  (cytosol)

7. 2-Octaprenyl-6-methoxy-benzoquinol methylase, EC 2.1.1.201
   2-Octaprenyl-6-methoxy-1,4-benzoquinol + S-Adenosyl-L-methionine -> 2-Octaprenyl-3-methyl-6-methoxy- 1,4-benzoquinol + S-Adenosyl-L-homocysteine + H+  (cytosol)

8. 2-Octaprenyl-3-methyl-6-methoxy-1,4-benzoquinol hydroxylase (anaerobic), EC 1.14.13.-
   2-Octaprenyl-3-methyl-6-methoxy- 1,4-benzoquinol + 2 ATP + 3 H2O + NAD+ -> 2-Octaprenyl-3-methyl-5-hydroxy-6-methoxy-1,4-benzoquinol + 2 ADP + 3 H+ + NADH + 2 phosphate  (cytosol)

9. 3-Dimethylubiquinonol 3-methyltransferase, EC 2.1.1.64
   2-Octaprenyl-3-methyl-5-hydroxy-6-methoxy-1,4-benzoquinol + S-Adenosyl-L-methionine -> S-Adenosyl-L-homocysteine + H+ + Ubiquinol-8  (cytosol)

10. isochorismate synthase, EC 5.4.99.6
   chorismate <-> Isochorismate  (cytosol)
   Genes: ERR1022396.contigs.RAST.CDS.4366 or ERR1022396.contigs.RAST.CDS.4366

11. 2-succinyl-5-enolpyruvyl-6-hydroxy-3-cyclohexene-1-carboxylic-acid synthase, EC 2.2.1.9
   2-Oxoglutarate + H+ + Isochorismate -> 2-Succinyl-5-enolpyruvyl-6-hydroxy-3-cyclohexene-1-carboxylate + CO2  (cytosol)
   Genes: ERR1022396.contigs.RAST.CDS.4367 or ERR1022396.contigs.RAST.CDS.3459

12. 2-succinyl-6-hydroxy-2,4-cyclohexadiene-1-carboxylate synthase, EC 4.2.99.20
   2-Succinyl-5-enolpyruvyl-6-hydroxy-3-cyclohexene-1-carboxylate -> 2-Succinyl-6-hydroxy-2,4-cyclohexadiene-1-carboxylate + Pyruvate  (cytosol)

13. O-succinylbenzoate-CoA synthase, EC 4.2.1.-
   2-Succinyl-6-hydroxy-2,4-cyclohexadiene-1-carboxylate -> H2O + o-Succinylbenzoate  (cytosol)
   Genes: ERR1022396.contigs.RAST.CDS.4369

14. o-succinylbenzoate-CoA ligase, EC 6.2.1.26
   ATP + CoA + o-Succinylbenzoate -> AMP + Diphosphate + O-Succinylbenzoyl-CoA  (cytosol)
   Genes: ERR1022396.contigs.RAST.CDS.4370

15. 1,4-dihydroxy-2-naphthoyl-CoA synthase
   H+ + O-Succinylbenzoyl-CoA -> 1,4-Dihydroxy-2-naphthoyl-CoA + H2O  (cytosol)
   Genes: ERR1022396.contigs.RAST.CDS.4368

16. naphthoate synthase, EC 4.1.3.36
   O-Succinylbenzoyl-CoA -> CoA + 1,4-Dihydroxy-2-naphthoate  (cytosol)
   Genes: ERR1022396.contigs.RAST.CDS.4368

17. 1,4-dihydroxy-2-naphthoate octaprenyltransferase, EC 2.5.1.74
   1,4-Dihydroxy-2-naphthoate + H+ + all-trans-Octaprenyl diphosphate -> 2-Demethylmenaquinol 8 + CO2 + Diphosphate  (cytosol)

18. S-adenosylmethione:2-demthylmenaquinole methyltransferase (menaquinone 8), EC 2.1.1.163
   2-Demethylmenaquinol 8 + S-Adenosyl-L-methionine -> S-Adenosyl-L-homocysteine + H+ + Menaquinol 8  (cytosol)

Subsystem: Ubiquinone and other terpenoid-quinone biosynthesis